Isopentenyl diphosphate biosynthesis via DXP pathway in Curtobacterium flaccumfaciens

Class: Isoprenoid biosynthesis. Proteins placed by automatic annotation (unreviewed entries).

Sub-pathway: isopentenyl diphosphate from 1-deoxy-D-xylulose 5-phosphate
Step 1 of 6: 1-deoxy-D-xylulose-5-phosphate reductoisomerase (EC 1.1.1.267). Genes: dxr (EDF64_104196, A0A4R6DJF1)
  2-C-methyl-D-erythritol 4-phosphate + NADP(+) = 1-deoxy-D-xylulose 5-phosphate + NADPH + H(+) [RHEA:13717]
Step 3 of 6: 4-(cytidine 5'-diphospho)-2-C-methyl-D-erythritol kinase (EC 2.7.1.148). Genes: ispE (EDF64_10786, A0A4R6DHU3)
  4-CDP-2-C-methyl-D-erythritol + ATP = 4-CDP-2-C-methyl-D-erythritol 2-phosphate + ADP + H(+) [RHEA:18437]
Step 4 of 6: 2-C-methyl-D-erythritol 2,4-cyclodiphosphate synthase (EC 4.6.1.12); 2-C-methyl-D-erythritol 4-phosphate cytidylyltransferase (EC 2.7.7.60). Genes: ispD (EDF64_1113, A0A4R6DEX2)
  4-CDP-2-C-methyl-D-erythritol 2-phosphate = 2-C-methyl-D-erythritol 2,4-cyclic diphosphate + CMP [RHEA:23864]
  2-C-methyl-D-erythritol 4-phosphate + CTP + H(+) = 4-CDP-2-C-methyl-D-erythritol + diphosphate [RHEA:13429]
Step 5 of 6: (E)-4-hydroxy-3-methylbut-2-enyl-diphosphate synthase (flavodoxin) (EC 1.17.7.3). Genes: ispG (EDF64_104192, A0A4R6DKN0)
  (2E)-4-hydroxy-3-methylbut-2-enyl diphosphate + oxidized [flavodoxin] + H2O + 2 H(+) = 2-C-methyl-D-erythritol 2,4-cyclic diphosphate + reduced [flavodoxin] [RHEA:43604]
Step 6 of 6: 4-hydroxy-3-methylbut-2-enyl diphosphate reductase (EC 1.17.7.4). Genes: ispH (EDF64_101307, A0A4V3BLE3)
  isopentenyl diphosphate + 2 oxidized [2Fe-2S]-[ferredoxin] + H2O = (2E)-4-hydroxy-3-methylbut-2-enyl diphosphate + 2 reduced [2Fe-2S]-[ferredoxin] + 2 H(+) [RHEA:24488]
  dimethylallyl diphosphate + 2 oxidized [2Fe-2S]-[ferredoxin] + H2O = (2E)-4-hydroxy-3-methylbut-2-enyl diphosphate + 2 reduced [2Fe-2S]-[ferredoxin] + 2 H(+) [RHEA:24825]
